MapMan bin: protein > aa activation > valine-tRNA ligase
Species: Physcomitrium patens
Database: MapMan bin assignment (MapMan 3, cosmoss V1.6)
Identifier: 29.1.9
Parent bin: protein > aa activation

Genes assigned to this bin (2):
- Pp1s70_257V6.1
- Pp1s84_125V6.1
